Menaquinone biosynthesis in Boudabousia tangfeifanii

Class: Quinol/quinone metabolism. Proteins placed by automatic annotation (unreviewed entries).

Sub-pathway: menaquinol from 1,4-dihydroxy-2-naphthoate
Step 1 of 2: 1,4-dihydroxy-2-naphthoate polyprenyltransferase (EC 2.5.1.74). Genes: menA (BK816_07555, A0A1D9MLJ7)
  an all-trans-polyprenyl diphosphate + 1,4-dihydroxy-2-naphthoate + H(+) = a 2-demethylmenaquinol + CO2 + diphosphate [RHEA:26478]
Step 2 of 2: demethylmenaquinone methyltransferase (EC 2.1.1.163). Genes: menG (BK816_07500, A0A1D9MLI5)
  a 2-demethylmenaquinol + S-adenosyl-L-methionine = a menaquinol + S-adenosyl-L-homocysteine + H(+) [RHEA:42640]

Not placed at a step:
Member: o-succinylbenzoate synthase (EC 4.2.1.113). Genes: menC (BK816_07520, A0A1D9MMW5)
  (1R,6R)-6-hydroxy-2-succinyl-cyclohexa-2,4-diene-1-carboxylate = 2-succinylbenzoate + H2O [RHEA:10196]
Member: 2-succinyl-5-enolpyruvyl-6-hydroxy-3-cyclohexene-1-carboxylic-acid synthase (EC 2.2.1.9). Genes: menD (BK816_07515, A0A1D9MLU7)
  isochorismate + 2-oxoglutarate + H(+) = 5-enolpyruvoyl-6-hydroxy-2-succinyl-cyclohex-3-ene-1-carboxylate + CO2 [RHEA:25593]
Member: 1,4-dihydroxy-2-naphthoyl-CoA synthase (EC 4.1.3.36). Genes: menB (BK816_07545, A0A1D9MLI8)
  2-succinylbenzoyl-CoA + H(+) = 1,4-dihydroxy-2-naphthoyl-CoA + H2O [RHEA:26562]
